Organism: Legionella londiniensis. Proteins placed by automatic annotation (unreviewed entries).

Sub-pathway: FMN from riboflavin (ATP route)
Step 1 of 1: riboflavin kinase (EC 2.7.1.26); FAD synthase (EC 2.7.7.2). Genes: ribF (Llon_0633, A0A0W0VQX9)
  riboflavin + ATP = FMN + ADP + H(+) [RHEA:14357]
  FMN + ATP + H(+) = FAD + diphosphate [RHEA:17237]

Pathway: FMN biosynthesis (cofactor biosynthesis) in Legionella londiniensis.
